Homologous recombination - Candidatus Cytomitobacter primus
KEGG pathway cpri03440
Organism: Candidatus Cytomitobacter primus (Prokaryotes > Bacteria > Alphaproteobacteria > Cytomitobacter)
Genes are placed on KEGG's reference pathway by orthology. The organism may not use every step.
Class: Genetic Information Processing > Replication and repair

Homologous recombination (HR) is essential for the accurate repair of DNA double-strand breaks (DSBs), potentially lethal lesions. HR takes place in the late S-G2 phase of the cell cycle and involves the generation of a single-stranded region of DNA, followed by strand invasion, formation of a Holliday junction, DNA synthesis using the intact strand as a template, branch migration and resolution. It is investigated that RecA/Rad51 family proteins play a central role. The breast cancer susceptibility protein Brca2 and the RecQ helicase BLM (Bloom syndrome mutated) are tumor suppressors that maintain genome integrity, at least in part, through HR.

Genes:
* FZC34_00130: hypothetical protein [K07462; EC 3.1.-.-]
* ssb (FZC34_01530): (GenBank) single-stranded DNA-binding protein [K03111]
* recA (FZC34_02755): (GenBank) recombinase RecA [K03553]
* FZC34_02225: hypothetical protein [K01159; EC 3.1.21.10]
* dnaE (FZC34_00415): (GenBank) DNA polymerase III subunit alpha [K02337; EC 2.7.7.7]
* dnaN (FZC34_01490): (GenBank) DNA polymerase III subunit beta [K02338; EC 2.7.7.7]
* dnaX (FZC34_02790): (GenBank) DNA polymerase III subunit gamma/tau [K02343; EC 2.7.7.7]
* dnaQ (FZC34_02485): (GenBank) DNA polymerase III subunit epsilon [K02342; EC 2.7.7.7]
* priA (FZC34_02680): (GenBank) primosomal protein N' [K04066; EC 5.6.2.4]
